S-adenosyl-L-methionine biosynthesis in Candidatus Ruthia magnifica str. Cm (Calyptogena magnifica)

Class: Amino-acid biosynthesis. Proteins placed by automatic annotation (unreviewed entries).

Sub-pathway: S-adenosyl-L-methionine from L-methionine
Step 1 of 1: methionine adenosyltransferase (EC 2.5.1.6). Genes: metK (Rmag_0738, A1AX09)
  L-methionine + ATP + H2O = S-adenosyl-L-methionine + phosphate + diphosphate [RHEA:21080]
